Nicotinate and nicotinamide metabolism - Marnyiella aurantia
KEGG pathway cbau00760
Organism: Marnyiella aurantia (Prokaryotes > Bacteria > Bacteroidota > Marnyiella)
Genes are placed on KEGG's reference pathway by orthology. The organism may not use every step.
Only part of this genome's gene assignments is listed here.
Class: Metabolism > Metabolism of cofactors and vitamins

NAD biosynthesis, aspartate => quinolinate => NAD (module M00115, complete in this genome)
1) L-Aspartate => Iminoaspartate. L-Aspartate + Oxygen <=> Iminoaspartate + Hydrogen peroxide (R00481, EC 1.4.3.16). Catalysed by L-aspartate oxidase: nadB (H1R16_08625).
2) Iminoaspartate => Quinolinate. Quinolinate + 2 H2O + Orthophosphate <=> Iminoaspartate + Glycerone phosphate (R04292, EC 2.5.1.72). Catalysed by quinolinate synthase: nadA (H1R16_04715).
3) Quinolinate => Nicotinate D-ribonucleotide. Nicotinate D-ribonucleotide + Diphosphate + CO2 <=> Quinolinate + 5-Phospho-alpha-D-ribose 1-diphosphate (R03348, EC 2.4.2.19). Catalysed by nicotinate-nucleotide pyrophosphorylase (carboxylating): nadC (H1R16_08620).
4) Nicotinate D-ribonucleotide <=> Deamino-NAD+. ATP + Nicotinate D-ribonucleotide <=> Diphosphate + Deamino-NAD+ (R03005, EC 2.7.7.18). Catalysed by nicotinate-nucleotide adenylyltransferase: H1R16_09180.
5) Deamino-NAD+ => NAD+. ATP + Deamino-NAD+ + Ammonia <=> AMP + Diphosphate + NAD+ (R00189, EC 6.3.1.5). Catalysed by NAD+ synthase: nadE (H1R16_00280).

Further reactions
- Nicotinate D-ribonucleotide <=> Nicotinate. Nicotinate D-ribonucleotide + Diphosphate + ADP + Orthophosphate <=> Nicotinate + 5-Phospho-alpha-D-ribose 1-diphosphate + ATP + H2O + H+ (R01724, EC 6.3.4.21). Catalysed by nicotinate phosphoribosyltransferase: pncB (H1R16_08935).
- Nicotinate D-ribonucleotide => Nicotinate D-ribonucleoside. Nicotinate D-ribonucleotide + H2O <=> Nicotinate D-ribonucleoside + Orthophosphate (R03346, EC 3.1.3.5). Catalysed by 5'/3'-nucleotidase: surE (H1R16_07345).
- Nicotinate D-ribonucleoside <=> Nicotinate. Nicotinate D-ribonucleoside + Orthophosphate <=> Nicotinate + alpha-D-Ribose 1-phosphate + H+ (R02295, EC 2.4.2.1). Catalysed by purine-nucleoside phosphorylase: deoD (H1R16_09355).
- Nicotinamide => Nicotinate. Nicotinamide + H2O <=> Nicotinate + Ammonia (R01268, EC 3.5.1.19). Catalysed by nicotinamidase/pyrazinamidase: pncA (H1R16_03060).
- Nicotinamide D-ribonucleotide <=> NAD+. ATP + Nicotinamide D-ribonucleotide <=> Diphosphate + NAD+ (R00137, EC 2.7.7.18). Catalysed by nicotinate-nucleotide adenylyltransferase: H1R16_09180.
- Nicotinamide D-ribonucleotide => Nicotinamide-beta-riboside. Nicotinamide D-ribonucleotide + H2O <=> Nicotinamide-beta-riboside + Orthophosphate (R02323, EC 3.1.3.5). Catalysed by 5'/3'-nucleotidase: surE.
- Nicotinamide-beta-riboside <=> Nicotinamide. Nicotinamide-beta-riboside + Orthophosphate <=> Nicotinamide + alpha-D-Ribose 1-phosphate (R02294, EC 2.4.2.1). Catalysed by purine-nucleoside phosphorylase: deoD.

Modules complete in this genome
- NAD biosynthesis, aspartate => quinolinate => NAD (M00115)
